Organism: Dyella choica. Proteins placed by automatic annotation (unreviewed entries).

Other members. Genes: shc (EKH80_12255, A0A432M5M8)

Pathway: hopanoid biosynthesis (secondary metabolite biosynthesis) in Dyella choica.
